L-histidine biosynthesis in Umezawaea tangerina

Class: Amino-acid biosynthesis. Proteins placed by automatic annotation (unreviewed entries).

Sub-pathway: L-histidine from 5-phospho-alpha-D-ribose 1-diphosphate
Step 1 of 9: ATP phosphoribosyltransferase (EC 2.4.2.17). Genes: CLV43_109299 (A0A2T0SXF7), hisG (CLV43_109384, A0A2T0SXL6)
  1-(5-phospho-beta-D-ribosyl)-ATP + diphosphate = 5-phospho-alpha-D-ribose 1-diphosphate + ATP [RHEA:18473]
Step 2 of 9: phosphoribosyl-ATP diphosphatase (EC 3.6.1.31). Genes: hisE (CLV43_109385, A0A2T0SXM6)
  1-(5-phospho-beta-D-ribosyl)-ATP + H2O = 1-(5-phospho-beta-D-ribosyl)-5'-AMP + diphosphate + H(+) [RHEA:22828]
Step 3 of 9: phosphoribosyl-AMP cyclohydrolase (EC 3.5.4.19); phosphoribosyl-ATP diphosphatase (EC 3.6.1.31). Genes: hisI (CLV43_104251, A0A2T0T9U7)
  1-(5-phospho-beta-D-ribosyl)-5'-AMP + H2O = 1-(5-phospho-beta-D-ribosyl)-5-[(5-phospho-beta-D-ribosylamino)methylideneamino]imidazole-4-carboxamide [RHEA:20049]
  1-(5-phospho-beta-D-ribosyl)-ATP + H2O = 1-(5-phospho-beta-D-ribosyl)-5'-AMP + diphosphate + H(+) [RHEA:22828]
Step 4 of 9: 1-(5-phosphoribosyl)-5-[(5-phosphoribosylamino)methylideneamino]imidazole-4-carboxamide isomerase (EC 5.3.1.16). Genes: hisA (CLV43_104256, A0A2T0T9T2)
  1-(5-phospho-beta-D-ribosyl)-5-[(5-phospho-beta-D-ribosylamino)methylideneamino]imidazole-4-carboxamide = 5-[(5-phospho-1-deoxy-D-ribulos-1-ylimino)methylamino]-1-(5-phospho-beta-D-ribosyl)imidazole-4-carboxamide [RHEA:15469]
Step 5 of 9: imidazole glycerol-phosphate synthase (EC 4.3.2.10). Genes: hisF (CLV43_104253, A0A2T0T9T8)
  5-[(5-phospho-1-deoxy-D-ribulos-1-ylimino)methylamino]-1-(5-phospho-beta-D-ribosyl)imidazole-4-carboxamide + L-glutamine = D-erythro-1-(imidazol-4-yl)glycerol 3-phosphate + 5-amino-1-(5-phospho-beta-D-ribosyl)imidazole-4-carboxamide + L-glutamate + H(+) [RHEA:24793]
Step 5 of 9: imidazole glycerol-phosphate synthase (EC 4.3.2.10); glutaminase (EC 3.5.1.2). Genes: hisH (CLV43_104257, A0A2T0T9T1)
  5-[(5-phospho-1-deoxy-D-ribulos-1-ylimino)methylamino]-1-(5-phospho-beta-D-ribosyl)imidazole-4-carboxamide + L-glutamine = D-erythro-1-(imidazol-4-yl)glycerol 3-phosphate + 5-amino-1-(5-phospho-beta-D-ribosyl)imidazole-4-carboxamide + L-glutamate + H(+) [RHEA:24793]
  L-glutamine + H2O = L-glutamate + NH4(+) [RHEA:15889]
Step 6 of 9: imidazoleglycerol-phosphate dehydratase (EC 4.2.1.19). Genes: hisB (CLV43_104264, A0A2T0T9U2)
  D-erythro-1-(imidazol-4-yl)glycerol 3-phosphate = 3-(imidazol-4-yl)-2-oxopropyl phosphate + H2O [RHEA:11040]
Step 7 of 9: histidinol-phosphate transaminase (EC 2.6.1.9). Genes: hisC (CLV43_104265, A0A2T0T9U5)
  L-histidinol phosphate + 2-oxoglutarate = 3-(imidazol-4-yl)-2-oxopropyl phosphate + L-glutamate [RHEA:23744]
Step 8 of 9: histidinol-phosphatase (EC 3.1.3.15). Genes: CLV43_105560 (A0A2T0T7Z2)
  L-histidinol phosphate + H2O = L-histidinol + phosphate [RHEA:14465]
Step 8 of 9: histidinol-phosphatase (EC 3.1.3.15); inositol-phosphate phosphatase (EC 3.1.3.25). Genes: CLV43_103558 (A0A2T0TDR3)
  L-histidinol phosphate + H2O = L-histidinol + phosphate [RHEA:14465]
  a myo-inositol phosphate + H2O = myo-inositol + phosphate [RHEA:24056]
Step 9 of 9: histidinol dehydrogenase (EC 1.1.1.23). Genes: hisD (CLV43_104266, A0A2T0T9T9)
  L-histidinol + 2 NAD(+) + H2O = L-histidine + 2 NADH + 3 H(+) [RHEA:20641]
